Organism: Acinetobacter higginsii. Proteins placed by automatic annotation (unreviewed entries).

Sub-pathway: D-alanine from L-alanine
Step 1 of 1: alanine racemase (EC 5.1.1.1). Genes: F902_03104 (N9RDG5), F902_00596 (N9RUH6)
  L-alanine = D-alanine [RHEA:20249]

Pathway: D-alanine biosynthesis (amino-acid biosynthesis) in Acinetobacter higginsii.
